Alanine, aspartate and glutamate metabolism - Microbacterium schleiferi
KEGG pathway msf00250
Organism: Microbacterium schleiferi (Prokaryotes > Bacteria > Actinomycetota > Microbacterium)
Derived from the reference map by orthology, which does not show that the pathway is active here.
Class: Metabolism > Amino acid metabolism

GABA (gamma-Aminobutyrate) shunt (module M00027, complete in this genome)
Step 1: L-Glutamate => 4-Aminobutanoate. L-Glutamate <=> 4-Aminobutanoate + CO2 (R00261, EC 4.1.1.15). Catalysed by glutamate decarboxylase: IT882_08285.
Step 2: 4-Aminobutanoate <=> Succinate semialdehyde. 4-Aminobutanoate + 2-Oxoglutarate <=> Succinate semialdehyde + L-Glutamate (R01648, EC 2.6.1.19). Catalysed by 4-aminobutyrate aminotransferase / (S)-3-amino-2-methylpropionate transaminase / 5-aminovalerate transaminase: gabT (IT882_12755).
Step 3: Succinate semialdehyde => Succinate. Succinate semialdehyde + NAD+ + H2O <=> Succinate + NADH + H+ (R00713, EC 1.2.1.16). Catalysed by succinate-semialdehyde dehydrogenase / glutarate-semialdehyde dehydrogenase: IT882_14685, IT882_15865. Alternatively: Succinate semialdehyde + NADP+ + H2O <=> Succinate + NADPH + H+ (R00714, EC 1.2.1.16, 1.2.1.79). Catalysed by succinate-semialdehyde dehydrogenase / glutarate-semialdehyde dehydrogenase: IT882_14685, IT882_15865.

Further reactions
* L-Glutamate <=> Ammonia + 2-Oxoglutarate. L-Glutamate + NADP+ + H2O <=> 2-Oxoglutarate + Ammonia + NADPH + H+ (R00248, EC 1.4.1.13). Catalysed by glutamate synthase (NADPH) large chain: gltB (IT882_07470).
* L-Glutamine + 2-Oxoglutarate => L-Glutamate. 2 L-Glutamate + NADP+ <=> L-Glutamine + 2-Oxoglutarate + NADPH + H+ (R00114, EC 1.4.1.13). Catalysed by glutamate synthase (NADPH) large chain: gltB.
* L-Glutamate => L-Glutamine. ATP + L-Glutamate + Ammonia <=> ADP + Orthophosphate + L-Glutamine (R00253, EC 6.3.1.2). Catalysed by glutamine synthetase: IT882_08165.
* L-Glutamine => Ammonia + L-Glutamate. L-Glutamine + H2O <=> L-Glutamate + Ammonia (R00256, EC 3.5.1.2, 6.3.5.5). Catalysed by carbamoyl-phosphate synthase large subunit: carB (IT882_07565); carbamoyl-phosphate synthase small subunit: carA (IT882_07570); phosphoribosylformylglycinamidine synthase subunit PurQ / glutaminase: purQ (IT882_00620).
* L-Glutamine => Carbamoyl phosphate. 2 ATP + L-Glutamine + HCO3- + H2O <=> 2 ADP + Orthophosphate + L-Glutamate + Carbamoyl phosphate (R00575, EC 6.3.5.5). Catalysed by carbamoyl-phosphate synthase large subunit: carB; carbamoyl-phosphate synthase small subunit: carA.
* L-Glutamine => D-Glucosamine 6-phosphate. L-Glutamine + D-Fructose 6-phosphate <=> L-Glutamate + D-Glucosamine 6-phosphate (R00768, EC 2.6.1.16). Catalysed by glutamine---fructose-6-phosphate transaminase (isomerizing): glmS (IT882_02685).
* L-Glutamine => 5-Phosphoribosylamine. 5-Phosphoribosylamine + Diphosphate + L-Glutamate <=> L-Glutamine + 5-Phospho-alpha-D-ribose 1-diphosphate + H2O (R01072, EC 2.4.2.14). Catalysed by amidophosphoribosyltransferase: purF (IT882_00695).
* (S)-1-Pyrroline-5-carboxylate <=> L-Glutamate. (S)-1-Pyrroline-5-carboxylate + NAD+ + 2 H2O <=> L-Glutamate + NADH + H+ (R00707, EC 1.2.1.88). Catalysed by RHH-type transcriptional regulator, proline utilization regulon repressor / proline dehydrogenase / delta 1-pyrroline-5-carboxylate dehydrogenase: IT882_14365.
* (S)-1-Pyrroline-5-carboxylate <=> L-Glutamate. (S)-1-Pyrroline-5-carboxylate + NADP+ + 2 H2O <=> L-Glutamate + NADPH + H+ (R00708, EC 1.2.1.88). Catalysed by RHH-type transcriptional regulator, proline utilization regulon repressor / proline dehydrogenase / delta 1-pyrroline-5-carboxylate dehydrogenase: IT882_14365.
* L-Alanine <=> Pyruvate. L-Alanine + 2-Oxoglutarate <=> Pyruvate + L-Glutamate (R00258, EC 2.6.1.2). Catalysed by alanine-synthesizing transaminase: IT882_03915.
* Pyruvate => L-Alanine. L-Alanine + NAD+ + H2O <=> Pyruvate + Ammonia + NADH + H+ (R00396, EC 1.4.1.1). Catalysed by alanine dehydrogenase: ald (IT882_11490).
* L-Aspartate <=> Oxaloacetate. L-Aspartate + 2-Oxoglutarate <=> Oxaloacetate + L-Glutamate (R00355, EC 2.6.1.1). Catalysed by aspartate aminotransferase: IT882_12805.
* L-Aspartate => Oxaloacetate. L-Aspartate + H2O + Oxygen <=> Oxaloacetate + Ammonia + Hydrogen peroxide (R00357, EC 1.4.3.16). Catalysed by L-aspartate oxidase: nadB (IT882_10585).
* L-Aspartate => Fumarate. L-Aspartate <=> Fumarate + Ammonia (R00490, EC 4.3.1.1). Catalysed by aspartate ammonia-lyase: IT882_04790.
* L-Aspartate => N6-(1,2-Dicarboxyethyl)-AMP. GTP + IMP + L-Aspartate <=> GDP + Orthophosphate + N6-(1,2-Dicarboxyethyl)-AMP (R01135, EC 6.3.4.4). Catalysed by adenylosuccinate synthase: IT882_00260.
* N6-(1,2-Dicarboxyethyl)-AMP => Fumarate. N6-(1,2-Dicarboxyethyl)-AMP <=> Fumarate + AMP (R01083, EC 4.3.2.2). Catalysed by adenylosuccinate lyase: purB (IT882_15355).
* L-Aspartate => N-Carbamoyl-L-aspartate. Carbamoyl phosphate + L-Aspartate <=> Orthophosphate + N-Carbamoyl-L-aspartate (R01397, EC 2.1.3.2). Catalysed by aspartate carbamoyltransferase catalytic subunit: IT882_07585.
* N-(L-Arginino)succinate => Fumarate. N-(L-Arginino)succinate <=> Fumarate + L-Arginine (R01086, EC 4.3.2.1). Catalysed by argininosuccinate lyase: argH (IT882_05170).

Modules complete in this genome
* GABA (gamma-Aminobutyrate) shunt (M00027)
